Thiamine diphosphate biosynthesis in Leucobacter luti

Class: Cofactor biosynthesis. Proteins placed by automatic annotation (unreviewed entries).

Sub-pathway: thiamine diphosphate from thiamine phosphate
Step 1 of 1: thiamine-phosphate kinase (EC 2.7.4.16). Genes: thiL (EV139_2174, A0A4Q7TX99), thiL (EDF62_2866, A0A4V3CXH6)
  thiamine phosphate + ATP = thiamine diphosphate + ADP [RHEA:15913]
